One subsystem of Gut microbiome atlas model msp_0260, a genome-scale metabolic model of Prevotella lascolaii (metagenomic species pangenome msp_0260): 6 reactions.
The model file names no subsystems; reactions are grouped by the subsystem or pathway that their identifiers have in BiGG, VMH, KEGG or MetaCyc, so a group may be only a fragment of its pathway.

1. myo-Inositol 4-phosphate phosphahydrolase, EC 3.1.3.25
   H2O + Inositol 4-phosphate -> Phosphate + H+ + L-Inositol  (cytosol)

2. 2,4,6/3,5-Pentahydroxycyclohexanone hydro-lyase, EC 4.2.1.44
   2-Inosose -> H2O + DKDI  (cytosol)

3. myo-Inositol-hexakisphosphate 3-phosphohydrolase, EC 3.1.3.8, 3.1.3.62
   H2O + Phytate -> Phosphate + H+ + Inositol 1,2,4,5,6-pentakisphosphate  (cytosol)

4. 1-Phosphatidyl-D-myo-inositol inositolphosphohydrolase, EC 3.1.4.3, 4.6.1.13
   H2O + 1-Phosphatidyl-myo-inositol -> Inositol 1-phosphate + 1,2-Diacyl-sn-glycerol  (cytosol)

5. myo-Inositol 1-phosphate phosphahydrolase, EC 3.1.3.25
   H2O + Inositol 1-phosphate -> Phosphate + H+ + L-Inositol  (cytosol)

6. ATP:1-Phosphatidyl-1D-myo-inositol 4-phosphotransferase, EC 2.7.1.67
   ATP + 1-Phosphatidyl-myo-inositol -> ADP + Phosphatidylinositol 4-phosphate  (cytosol)

Subsystem: Inositol phosphate metabolism